EMBL GEMs Nocardia vinacea NBRC 16497: Redox Metabolism
Organism: Nocardia vinacea NBRC 16497
6 reactions and 12 genes.
The model file names no subsystems; reactions are grouped by the subsystem or pathway that their identifiers have in BiGG, VMH, KEGG or MetaCyc, so a group may be only a fragment of its pathway.

- Mycothiol (reduced) + Bimane => 2 H+ + Bimane conjugated mycothiol (mtb) in the cytosol. BMNMSHS, no gene assigned.
- ATP + L-Cysteine + 1D-myo-inositol 2-deoxy-D-glucopyranoside => AMP + 2 H+ + Diphosphate + Cys-1D-myo-inositol 2-deoxy-D-glucopyranoside in the cytosol. Cys-1D-myo-inositol 2-deoxy-D-glucopyranoside synthase, encoded by WP_040691110.1.
- 2 H+ [cytosol] + Menaquinol 8 [cytosol] + 0.5 O2 [cytosol] => H2O [cytosol] + Menaquinone 8 [cytosol] + 2 H+ [extracellular space]. CYTBD2, encoded by WP_040686373.1 and WP_040686374.1 and WP_040686375.1 and WP_051181471.1.
- Formyl-CoA + H2O => CoA + Formate + H+ in the cytosol. Formyl coa hydrolase (EC 3.1.2.10), encoded by WP_040692403.1.
- Hydrogen peroxide + Methanol => Formaldehyde + 2 H2O in the cytosol. Peroxidase (multiple substrates) (EC 1.11.1.7), encoded by WP_040691149.1.
- Formaldehyde + H2O + NAD+ => Formate + 2 H+ + NADH in the cytosol. Aldehyde dehydrogenase  formaldehyde  NAD (EC 1.2.1.46), encoded by WP_040685755.1 or WP_040687381.1 or WP_040689907.1 or WP_040696367.1 or WP_040701521.1.

Genes: WP_040685755.1, WP_040687381.1, WP_040689907.1, WP_040696367.1, WP_040701521.1, WP_040691110.1, WP_040686373.1, WP_040686374.1, WP_040686375.1, WP_051181471.1, WP_040692403.1, WP_040691149.1